Adenosylcobalamin biosynthesis in Yoonia litorea

Class: Cofactor biosynthesis. Proteins placed by automatic annotation (unreviewed entries).

Sub-pathway: cob(II)yrinate a,c-diamide from precorrin-2 (aerobic route)
Step 9 of 10: hydrogenobyrinic acid a,c-diamide synthase (glutamine-hydrolyzing) (EC 6.3.5.9). Genes: cobB (SAMN05444714_1411, A0A1I6M9K8)
  hydrogenobyrinate + 2 L-glutamine + 2 ATP + 2 H2O = hydrogenobyrinate a,c-diamide + 2 L-glutamate + 2 ADP + 2 phosphate + 2 H(+) [RHEA:12544]

Sub-pathway: cob(II)yrinate a,c-diamide from sirohydrochlorin (anaerobic route)
Step 6 of 10: cobalt-precorrin-5B (C(1))-methyltransferase (EC 2.1.1.195). Genes: cbiD (SAMN05444714_1409, A0A1I6M9P6)
  Co-precorrin-5B + S-adenosyl-L-methionine = Co-precorrin-6A + S-adenosyl-L-homocysteine [RHEA:26285]

Sub-pathway: adenosylcobalamin from cob(II)yrinate a,c-diamide
Step 2 of 7: corrinoid adenosyltransferase (EC 2.5.1.17). Genes: SAMN05444714_2653 (A0A1I6MXR3)
  2 cob(II)yrinate a,c diamide + reduced [electron-transfer flavoprotein] + 2 ATP = 2 adenosylcob(III)yrinate a,c-diamide + 2 triphosphate + oxidized [electron-transfer flavoprotein] + 3 H(+) [RHEA:11528]
  2 cob(II)alamin + reduced [electron-transfer flavoprotein] + 2 ATP = 2 adenosylcob(III)alamin + 2 triphosphate + oxidized [electron-transfer flavoprotein] + 3 H(+) [RHEA:28671]
Step 2 of 7: corrinoid adenosyltransferase (EC 2.5.1.17). Genes: SAMN05444714_2819 (A0A1I6N0I5)
  2 cob(II)alamin + reduced [electron-transfer flavoprotein] + 2 ATP = 2 adenosylcob(III)alamin + 2 triphosphate + oxidized [electron-transfer flavoprotein] + 3 H(+) [RHEA:28671]
  2 cob(II)yrinate a,c diamide + reduced [electron-transfer flavoprotein] + 2 ATP = 2 adenosylcob(III)yrinate a,c-diamide + 2 triphosphate + oxidized [electron-transfer flavoprotein] + 3 H(+) [RHEA:11528]
Step 5 of 7: adenosylcobinamide-phosphate guanylyltransferase (EC 2.7.7.62); adenosylcobinamide kinase (EC 2.7.1.156). Genes: SAMN05444714_0275 (A0A1I6L829)
  adenosylcob(III)inamide phosphate + GTP + H(+) = adenosylcob(III)inamide-GDP + diphosphate [RHEA:22712]
  adenosylcob(III)inamide + GTP = adenosylcob(III)inamide phosphate + GDP + H(+) [RHEA:15765]
  adenosylcob(III)inamide + ATP = adenosylcob(III)inamide phosphate + ADP + H(+) [RHEA:15769]
Step 7 of 7: adenosylcobinamide-GDP ribazoletransferase (EC 2.7.8.26). Genes: cobS (SAMN05444714_1755, A0A1I6MGK3)
  alpha-ribazole + adenosylcob(III)inamide-GDP = adenosylcob(III)alamin + GMP + H(+) [RHEA:16049]
  alpha-ribazole 5'-phosphate + adenosylcob(III)inamide-GDP = adenosylcob(III)alamin 5'-phosphate + GMP + H(+) [RHEA:23560]

Not placed at a step:
Other members. Genes: SAMN05444714_1408 (A0A1I6M9H2), SAMN05444714_2836 (A0A1I6N0G6), SAMN05444714_2839 (A0A1I6N0I4), SAMN05444714_2835 (A0A1I6N0I8), SAMN05444714_2838 (A0A1I6N0K0), SAMN05444714_2837 (A0A1I6N0K5), cobD (SAMN05444714_2828, A0A1I6N0Q1), cobQ (SAMN05444714_3107, A0A1I6N2C3)
